# Protein homeostasis > ubiquitin-proteasome system > ubiquitin-fold protein conjugation > Cullin-based ubiquitylation complexes > SKP1-CUL1-FBX (SCF) E3 ubiquitin ligase complexes > F-BOX substrate adaptor activities > substrate adaptor (RAE-like)

Organism: Davidia involucrata
Source: MapMan bin assignment (PLAZA 5.0)

Genes assigned to this bin (5):
Dinv09681, Dinv12184, Dinv28702, Dinv30840, Dinv35421

Identifier: 19.2.2.8.1.4.4
Parent bin: Protein homeostasis > ubiquitin-proteasome system > ubiquitin-fold protein conjugation > Cullin-based ubiquitylation complexes > SKP1-CUL1-FBX (SCF) E3 ubiquitin ligase complexes > F-BOX substrate adaptor activities
